MapMan bin: Cell wall organisation > hemicellulose > xyloglucan > biosynthesis > galacturonosyltransferase (XUT1)
Species: Aquilegia oxysepala
Database: MapMan bin assignment (PLAZA 5.0)
Identifier: 21.2.1.1.5
Parent bin: Cell wall organisation > hemicellulose > xyloglucan > biosynthesis

Genes assigned to this bin (1):
- Aqoxy5G04004
